93222.14 (emmamglass/ProbioticsAndWomensHealth): Biotin metabolism
Organism: Pandoraea sputorum
6 reactions and 10 genes.
The model file names no subsystems; reactions are grouped by the subsystem or pathway that their identifiers have in BiGG, VMH, KEGG or MetaCyc, so a group may be only a fragment of its pathway.
Gene identifiers with a prefix, such as pspu:NA29_06310, appear to be sequence matches in KEGG and can belong to other species.

1. 6-Carboxyhexanoyl-Coa:L-Alanine C-Carboxyhexanoyltransferase (Decarboxylating), EC 2.3.1.47
   L-Alanine + Pimeloyl-CoA + H+ <-> 8-Amino-7-oxononanoate + CoA + CO2  (cytosol)
   Genes: pspu:NA29_06310

2. 7,8-diaminonanoate transaminase, EC 2.6.1.62
   S-Adenosyl-L-methionine + 8-Amino-7-oxononanoate <-> S-Adenosyl-4-methylthio-2-oxobutanoate + 7-8-Diaminononanoate  (cytosol)
   Genes: pspu:NA29_06315

3. 7,8-Diaminononanoate:carbon-dioxide cyclo-ligase, EC 6.3.3.3
   7-8-Diaminononanoate + ATP + CO2 -> Dethiobiotin + ADP + Phosphate + 3 H+  (cytosol)
   Genes: pspu:NA29_06305 or sgl:SG1466

4. S-Adenosyl-L-Methionine:Malonyl-Coa O-Methyltransferase, EC 2.1.1.197
   S-Adenosyl-L-methionine + Malonyl-CoA <-> Malonyl-CoA methyl ester + S-Adenosyl-homocysteine  (cytosol)
   Genes: haa:A5892_09985 or hhu:AR456_11965 or vfu:vfu_A01570 or erwi:GN242_14330 or pspu:NA29_06780

5. Biotin:CoA ligase (AMP-forming), EC 6.2.1.11, 6.3.4.10, 6.3.4.11
   BIOT + ATP -> Biotinyl-5-AMP + PPi  (cytosol)
   Genes: pspu:NA29_06530

6. Biotinyl-5'-AMP:apo-[carboxylase] ligase (AMP-forming), EC 6.3.4.10, 6.3.4.11, 6.3.4.15
   Apo-[carboxylase] + Biotinyl-5-AMP <-> Holo-[carboxylase] + AMP + 2 H+  (cytosol)
   Genes: pspu:NA29_06530